A KEGG organism pathway
Organism: Mycolicibacterium phlei (Prokaryotes > Bacteria > Actinomycetota > Mycolicibacterium)
Derived from the reference map by orthology, which does not show that the pathway is active here.
Only part of this genome's gene assignments is listed here.

## Reactions
2-Oxo-3-hydroxy-4-phosphobutanoate <=> O-Phospho-4-hydroxy-L-threonine. O-Phospho-4-hydroxy-L-threonine + 2-Oxoglutarate <=> 2-Oxo-3-hydroxy-4-phosphobutanoate + L-Glutamate (R05085, EC 2.6.1.52). Catalysed by phosphoserine aminotransferase: serC (MPHLCCUG_00800).
Pyridoxine phosphate => Pyridoxal phosphate. Pyridoxine phosphate + Oxygen <=> Hydrogen peroxide + Pyridoxal phosphate (R00278, EC 1.4.3.5). Catalysed by pyridoxamine 5'-phosphate oxidase: pdxH (MPHLCCUG_00808).
D-Ribose 5-phosphate + D-Glyceraldehyde 3-phosphate + L-Glutamine => Pyridoxal phosphate. D-Ribose 5-phosphate + D-Glyceraldehyde 3-phosphate + L-Glutamine <=> Pyridoxal phosphate + L-Glutamate + 3 H2O + Orthophosphate (R10089, EC 4.3.3.6). Catalysed by pyridoxal 5'-phosphate synthase pdxS subunit: pdxS (MPHLCCUG_03037); pyridoxal 5'-phosphate synthase pdxT subunit: pdxT (MPHLCCUG_03035).
O-Phospho-4-hydroxy-L-threonine => 4-Hydroxy-L-threonine. O-Phospho-4-hydroxy-L-threonine + H2O <=> 4-Hydroxy-L-threonine + Orthophosphate (R05086, EC 4.2.3.1). Catalysed by threonine synthase: thrC (MPHLCCUG_03932).
Pyridoxine <=> Pyridoxal. Pyridoxine + NADP+ <=> Pyridoxal + NADPH + H+ (R01708, EC 1.1.1.65). Catalysed by pyridoxine 4-dehydrogenase: ydbC_1 (MPHLCCUG_00361), ydbC_2 (MPHLCCUG_03047).
Pyridoxine <=> Pyridoxal. Pyridoxine + Oxygen <=> Pyridoxal + Hydrogen peroxide (R01711, EC 1.4.3.5). Catalysed by pyridoxamine 5'-phosphate oxidase: pdxH.
Pyridoxamine phosphate => Pyridoxal phosphate. Pyridoxamine phosphate + H2O + Oxygen <=> Pyridoxal phosphate + Ammonia + Hydrogen peroxide (R00277, EC 1.4.3.5). Catalysed by pyridoxamine 5'-phosphate oxidase: pdxH.
Pyridoxamine <=> Pyridoxal. Pyridoxamine + H2O + Oxygen <=> Pyridoxal + Ammonia + Hydrogen peroxide (R01710, EC 1.4.3.5). Catalysed by pyridoxamine 5'-phosphate oxidase: pdxH.

The pathway described above: Vitamin B6 metabolism - Mycolicibacterium phlei
KEGG pathway mphl00750
Class: Metabolism > Metabolism of cofactors and vitamins

## Modules complete in this genome
Pyridoxal phosphate biosynthesis, R5P + glyceraldehyde-3P + glutamine => pyridoxal-P (M00916)
